Type IVB secretion/DNA transfer system in Arachnia propionica F0230a

Genome GCF_000277715.1 (Actinomycetota); 1 of 7 orthologous groups present.

- DotG, Type IVB secretion/DNA transfer system protein DotG/IcmE, contains pentapeptide repeats (COG1357): HMPREF9154_RS05605 (WP_014846227.1, 204 aa)
Not found in this genome: DotC (COG6034), DotD (COG6035), DotE (COG6036), DotF (COG6037), DotH (COG6038), DotN (COG6039)
